One subsystem of EMBL GEMs Micromonospora purpureochromogenes DSM 43821, a genome-scale metabolic model of Micromonospora purpureochromogenes DSM 43821: 27 reactions and 21 genes.
The model file names no subsystems; reactions are grouped by the subsystem or pathway that their identifiers have in BiGG, VMH, KEGG or MetaCyc, so a group may be only a fragment of its pathway.

1. D-alanine-D-alanine dipeptidase, EC 3.4.13.22
   D-Alanyl-D-alanine + H2O => 2 D-Alanine  (cytosol)
   Genes: WP_088961813.1 or WP_088964602.1

2. Murein D,D-endopeptidase (murein5px4p) (periplasm)
   H2O + Two disacharide linked murein units, pentapeptide crosslinked tetrapeptide (A2pm->D-ala) (middle of chain) => Two linked disacharide pentapeptide and tetrapeptide murein units (uncrosslinked, middle of chain)  (periplasm)
   Genes: WP_088963703.1

3. Murein D,D-endopeptidase (murein4px4px4p) (periplasm)
   H2O + Three disacharide linked murein units (tetrapeptide crosslinked tetrapeptide (A2pm->D-ala) & tetrapeptide corsslinked tetrapeptide (A2pm->D-ala)) (middle of chain) => Three disacharide linked murein units (tetrapeptide crosslinked tetrapeptide (A2pm->D-ala), one uncrosslinked tetrapaptide) (middle of chain)  (periplasm)
   Genes: WP_088963703.1

4. Murein lytic transglycosylase (murein4px4p4p) (periplasm)
   Three disacharide linked murein units (tetrapeptide crosslinked tetrapeptide (A2pm->D-ala), one uncrosslinked tetrapaptide) (middle of chain) => N-Acetyl-D-glucosamine(anhydrous)N-Acetylmuramyl-tetrapeptide + Two disacharide linked murein units, tetrapeptide corsslinked tetrapeptide (A2pm->D-ala) (middle of chain)  (periplasm)

5. N-Acetyl-D-glucosamine(anhydrous)N-Acetylmuramyl-tetrapeptide amidase (periplasm)
   N-Acetyl-D-glucosamine(anhydrous)N-Acetylmuramyl-tetrapeptide + H2O => L-alanine-D-glutamate-meso-2,6-diaminoheptanedioate-D-alanine + N-Acetyl-D-glucosamine(anhydrous)N-Acetylmuramic acid  (periplasm)
   Genes: WP_088964574.1

6. Tetrapeptide (LalaDgluMdapDala) transport via ABC system (periplasm)
   ATP [cytosol] + H2O [cytosol] + L-alanine-D-glutamate-meso-2,6-diaminoheptanedioate-D-alanine [periplasm] => L-alanine-D-glutamate-meso-2,6-diaminoheptanedioate-D-alanine [cytosol] + ADP [cytosol] + H+ [cytosol] + Phosphate [cytosol]
   Genes: (WP_088960344.1 and WP_088960347.1 and WP_088960364.1 and WP_088960367.1 and WP_088960411.1) or (WP_088960344.1 and WP_088960347.1 and WP_088960364.1 and WP_088960411.1 and WP_088960413.1)

7. Tetrapeptide L,D-carboxypeptidase
   L-alanine-D-glutamate-meso-2,6-diaminoheptanedioate-D-alanine + H2O => L-alanine-D-glutamate-meso-2,6-diaminoheptanedioate + D-Alanine  (cytosol)
   Genes: WP_088960987.1

8. UDP-N-acetylmuramate:L-alanyl-gamma-D-glutamyl-meso-diaminopimelate ligase
   L-alanine-D-glutamate-meso-2,6-diaminoheptanedioate + ATP + UDP-N-acetylmuramate => ADP + H+ + Phosphate + UDP-N-acetylmuramoyl-L-alanyl-D-gamma-glutamyl-meso-2,6-diaminopimelate  (cytosol)

9. GlcNAc-anhMurNAc transport in via proton symport (periplasm)
   N-Acetyl-D-glucosamine(anhydrous)N-Acetylmuramic acid [periplasm] + H+ [periplasm] => N-Acetyl-D-glucosamine(anhydrous)N-Acetylmuramic acid [cytosol] + H+ [cytosol]
   Genes: WP_088962905.1

10. N-Acetyl-D-glucosamine(anhydrous)N-Acetylmuramyl beta -1,4-N-acetylglucosaminidase
   N-Acetyl-D-glucosamine(anhydrous)N-Acetylmuramic acid + H2O => N-Acetyl-D-glucosamine + 1,6-anhydrous-N-Acetylmuramate  (cytosol)
   Genes: WP_088960916.1 or WP_088961423.1

11. N-acetylglucosamine kinase, EC 2.7.1.59
   N-Acetyl-D-glucosamine + ATP => N-Acetyl-D-glucosamine 6-phosphate + ADP + H+  (cytosol)
   Genes: WP_088961899.1

12. 1,6-anhydrous-N-Acetylmuramate kinase
   1,6-anhydrous-N-Acetylmuramate + ATP + H2O => N-acetylmuramate 6-phosphate + ADP + H+  (cytosol)
   Genes: WP_088963318.1

13. GlcNAc-anhMurNAc tetrapeptide transport in via proton symport (periplasm)
   N-Acetyl-D-glucosamine(anhydrous)N-Acetylmuramyl-tetrapeptide [periplasm] + H+ [periplasm] => N-Acetyl-D-glucosamine(anhydrous)N-Acetylmuramyl-tetrapeptide [cytosol] + H+ [cytosol]
   Genes: WP_088962905.1

14. N-Acetyl-D-glucosamine(anhydrous)N-Acetylmuramyl-tetrapeptide amidase
   N-Acetyl-D-glucosamine(anhydrous)N-Acetylmuramyl-tetrapeptide + H2O => L-alanine-D-glutamate-meso-2,6-diaminoheptanedioate-D-alanine + N-Acetyl-D-glucosamine(anhydrous)N-Acetylmuramic acid  (cytosol)
   Genes: WP_088964574.1

15. N-Acetyl-D-glucosamine(anhydrous)N-Acetylmuramyl-tetrapeptide L,D-carboxypeptidase
   N-Acetyl-D-glucosamine(anhydrous)N-Acetylmuramyl-tetrapeptide + H2O => D-Alanine + N-Acetyl-D-glucosamine(anhydrous)N-Acetylmuramyl-tripeptide  (cytosol)
   Genes: WP_088960987.1

16. N-Acetyl-D-glucosamine(anhydrous)N-Acetylmuramyl-tripeptide amidase
   N-Acetyl-D-glucosamine(anhydrous)N-Acetylmuramyl-tripeptide + H2O => L-alanine-D-glutamate-meso-2,6-diaminoheptanedioate + N-Acetyl-D-glucosamine(anhydrous)N-Acetylmuramic acid  (cytosol)
   Genes: WP_088964574.1

17. N-Acetyl-D-glucosamine(anhydrous)N-Acetylmuramyl-tripeptide beta -1,4-N-acetylglucosaminidase
   N-Acetyl-D-glucosamine(anhydrous)N-Acetylmuramyl-tripeptide + H2O => N-Acetyl-D-glucosamine + 1,6-anhydrous-N-Acetylmuramyl-tripeptide  (cytosol)
   Genes: WP_088960916.1 or WP_088961423.1

18. Anhydrous-N-Acetylmuramyl-tripeptide amidase
   1,6-anhydrous-N-Acetylmuramyl-tripeptide + H2O => L-alanine-D-glutamate-meso-2,6-diaminoheptanedioate + 1,6-anhydrous-N-Acetylmuramate  (cytosol)
   Genes: WP_088964574.1

19. N-Acetyl-D-glucosamine(anhydrous)N-Acetylmuramyl-tetrapeptide beta -1,4-N-acetylglucosaminidase
   N-Acetyl-D-glucosamine(anhydrous)N-Acetylmuramyl-tetrapeptide + H2O => N-Acetyl-D-glucosamine + 1,6-anhydrous-N-Acetylmuramyl-tetrapeptide  (cytosol)
   Genes: WP_088960916.1 or WP_088961423.1

20. Anhydrous-N-Acetylmuramyl-tetrapeptide amidase
   1,6-anhydrous-N-Acetylmuramyl-tetrapeptide + H2O => L-alanine-D-glutamate-meso-2,6-diaminoheptanedioate-D-alanine + 1,6-anhydrous-N-Acetylmuramate  (cytosol)
   Genes: WP_088964574.1

21. Anhydrous-N-Acetylmuramyl-tetrapeptide L,D-carboxypeptidase
   1,6-anhydrous-N-Acetylmuramyl-tetrapeptide + H2O => D-Alanine + 1,6-anhydrous-N-Acetylmuramyl-tripeptide  (cytosol)
   Genes: WP_088960987.1

22. Murein D,D-endopeptidase (murein4px4p) (periplasm)
   H2O + Two disacharide linked murein units, tetrapeptide corsslinked tetrapeptide (A2pm->D-ala) (middle of chain) => Two linked disacharide tetrapeptide murein units (uncrosslinked, middle of chain)  (periplasm)
   Genes: WP_088963703.1

23. Murein L,D-endopeptidase (murein5px3p) (periplasm)
   H2O + Two disacharide linked murein units, pentapeptide corsslinked tripeptide (A2pm->A2pm) (middle of chain) => Two linked disacharide pentapeptide and tripeptide murein units (uncrosslinked, middle of chain)  (periplasm)
   Genes: WP_088959934.1 or WP_088960437.1 or WP_088960652.1 or WP_088961178.1 or WP_088964622.1

24. Murein lytic transglycosylase (murein4p3p) (periplasm)
   Two linked disacharide tetrapeptide and tripeptide murein units (uncrosslinked, middle of chain) => N-Acetyl-D-glucosamine(anhydrous)N-Acetylmuramyl-tripeptide + N-Acetyl-D-glucosamine(anhydrous)N-Acetylmuramyl-tetrapeptide  (periplasm)

25. N-Acetyl-D-glucosamine(anhydrous)N-Acetylmuramyl-tripeptide amidase (periplasm)
   N-Acetyl-D-glucosamine(anhydrous)N-Acetylmuramyl-tripeptide + H2O => L-alanine-D-glutamate-meso-2,6-diaminoheptanedioate + N-Acetyl-D-glucosamine(anhydrous)N-Acetylmuramic acid  (periplasm)
   Genes: WP_088964574.1

26. Tripeptide (LalaDgluMdap) transport via ABC system (periplasm)
   ATP [cytosol] + H2O [cytosol] + L-alanine-D-glutamate-meso-2,6-diaminoheptanedioate [periplasm] => L-alanine-D-glutamate-meso-2,6-diaminoheptanedioate [cytosol] + ADP [cytosol] + H+ [cytosol] + Phosphate [cytosol]
   Genes: WP_088960344.1 and WP_088960347.1 and WP_088960364.1 and WP_088960367.1 and WP_088960411.1

27. GlcNAc-anhMurNAc tripeptide transport in via proton symport (periplasm)
   N-Acetyl-D-glucosamine(anhydrous)N-Acetylmuramyl-tripeptide [periplasm] + H+ [periplasm] => N-Acetyl-D-glucosamine(anhydrous)N-Acetylmuramyl-tripeptide [cytosol] + H+ [cytosol]
   Genes: WP_088962905.1

Subsystem: Murein Recycling